Pyridoxal 5'-phosphate biosynthesis in Desulfomicrobium baculatum DSM 4028

Class: Cofactor biosynthesis. Proteins placed by automatic annotation (unreviewed entries).

Member: pyridoxal 5'-phosphate synthase (glutamine hydrolyzing) (EC 4.3.3.6). Genes: pdxS (Dbac_0039, C7LSF5)
  aldehydo-D-ribose 5-phosphate + D-glyceraldehyde 3-phosphate + L-glutamine = pyridoxal 5'-phosphate + L-glutamate + phosphate + 3 H2O + H(+) [RHEA:31507]
Member: pyridoxal 5'-phosphate synthase (glutamine hydrolyzing) (EC 4.3.3.6); glutaminase (EC 3.5.1.2). Genes: pdxT (Dbac_0040, C7LSF6)
  aldehydo-D-ribose 5-phosphate + D-glyceraldehyde 3-phosphate + L-glutamine = pyridoxal 5'-phosphate + L-glutamate + phosphate + 3 H2O + H(+) [RHEA:31507]
  L-glutamine + H2O = L-glutamate + NH4(+) [RHEA:15889]
